Sulfur metabolism - Nonomuraea coxensis
KEGG pathway ncx00920
Organism: Nonomuraea coxensis (Prokaryotes > Bacteria > Actinomycetota > Nonomuraea)
Derived from the reference map by orthology, which does not show that the pathway is active here.
Class: Metabolism > Energy metabolism

Sulfur is an essential element for life and the metabolism of organic sulfur compounds plays an important role in the global sulfur cycle. Sulfur occurs in various oxidation states ranging from +6 in sulfate to -2 in sulfide (H2S). Sulfate reduction can occur in both an energy consuming assimilatory pathway and an energy producing dissimilatory pathway. The assimilatory pathway, which is found in a wide range of organisms, produces reduced sulfur compounds for the biosynthesis of S-containing amino acids and does not lead to direct excretion of sulfide. In the dissimilatory pathway, which is restricted to obligatory anaerobic bacterial and archaeal lineages, sulfate (or sulfur) is the terminal electron acceptor of the respiratory chain producing large quantities of inorganic sulfide. Both pathways start from the activation of sulfate by reaction with ATP to form adenylyl sulfate (APS). In the assimilatory pathway APS is converted to 3'-phosphoadenylyl sulfate (PAPS) and then reduced to sulfite, and sulfite is further reduced to sulfide by the assimilatory sulfite reductase. In the dissimilatory pathway APS is directly reduced to sulfite, and sulfite is further reduced to sulfide by the dissimilatory sulfite reductase. The capacity for oxidation of sulfur is quite widespread among bacteria and archaea, comprising phototrophs and chemolithoautotrophs. The SOX (sulfur-oxidation) system is a well-known sulfur oxidation pathway and is found in both photosynthetic and non-photosynthetic sulfur-oxidizing bacteria. Green sulfur bacteria and purple sulfur bacteria carry out anoxygenic photosynthesis with reduced sulfur compounds such as sulfide and elemental sulfur, as well as thiosulfate (in some species with the SOX system), as the electron donor for photoautotrophic growth. In some chemolithoautotrophic sulfur oxidizers (such as Thiobacillus denitrificans), it has been suggested that dissimilatory sulfur reduction enzymes operate in the reverse direction, forming a sulfur oxidation pathway from sulfite to APS and then to sulfate.

Assimilatory sulfate reduction, sulfate => H2S (module M00176, partly present)
1) Sulfate <=> Adenylyl sulfate. ATP + Sulfate <=> Diphosphate + Adenylyl sulfate (R00529, EC 2.7.7.4). Catalysed by sulfate adenylyltransferase subunit 1: cysNC (Nocox_37525); sulfate adenylyltransferase subunit 2: cysD (Nocox_37530); sulfate adenylyltransferase: sat_cysC (Nocox_37465).
2) Adenylyl sulfate => 3'-Phosphoadenylyl sulfate. Reaction R00509. No gene is listed for this step.
3) 3'-Phosphoadenylyl sulfate => Sulfite. Thioredoxin + 3'-Phosphoadenylyl sulfate <=> Thioredoxin disulfide + Sulfite + Adenosine 3',5'-bisphosphate (R02021, EC 1.8.4.8). Catalysed by phosphoadenosine phosphosulfate reductase: cysH (Nocox_29790).
4) Sulfite <=> Hydrogen sulfide. Hydrogen sulfide + 6 Oxidized ferredoxin + 3 H2O <=> Sulfite + 6 Reduced ferredoxin + 6 H+ (R00859, EC 1.8.7.1). Catalysed by sulfite reductase (ferredoxin): sir (Nocox_29780).

Further reactions
O-Acetyl-L-serine + Hydrogen sulfide => L-Cysteine. O-Acetyl-L-serine + Hydrogen sulfide <=> L-Cysteine + Acetate (R00897, EC 2.5.1.47). Catalysed by cysteine synthase: cysK (Nocox_04655).
3'-Phosphoadenylyl sulfate => Adenylyl sulfate. 3'-Phosphoadenylyl sulfate + H2O <=> Adenylyl sulfate + Orthophosphate (R00508, EC 3.1.3.7). Catalysed by 3'(2'), 5'-bisphosphate nucleotidase: cysQ (Nocox_37535); bifunctional oligoribonuclease and PAP phosphatase NrnA: nrnA (Nocox_09955).
O-Succinyl-L-homoserine + Hydrogen sulfide => Succinate + L-Homocysteine. O-Succinyl-L-homoserine + Hydrogen sulfide <=> L-Homocysteine + Succinate (R01288, EC 2.5.1.48). Catalysed by cystathionine gamma-synthase: mdeA3 (Nocox_14195), metB (Nocox_37310).
Hydrogen sulfide => Polysulfide. n Hydrogen sulfide + n Quinone <=> Polysulfide + n Hydroquinone (R10152, EC 1.8.5.4). Catalysed by sulfide:quinone oxidoreductase: fccB (Nocox_02645).
Thiosulfate => Sulfite. Thiosulfate + Cyanide ion <=> Sulfite + Thiocyanate (R01931, EC 2.8.1.1). Catalysed by thiosulfate/3-mercaptopyruvate sulfurtransferase: Nocox_03510, sseA (Nocox_31070).
L-Homoserine => O-Succinyl-L-homoserine. Succinyl-CoA + L-Homoserine <=> CoA + O-Succinyl-L-homoserine (R01777, EC 2.3.1.46). Catalysed by homoserine O-acetyltransferase/O-succinyltransferase: metX (Nocox_12540).
Alkanesulfonate => Sulfite. Alkanesulfonate + Reduced FMN + Oxygen <=> Aldehyde + FMN + Sulfite + H2O (R07210, EC 1.14.14.5). Catalysed by FMN reductase: ssuE (Nocox_11770), Nocox_27840.
Methanesulfonic acid => Sulfite. Methanesulfonic acid + Reduced FMN + Oxygen <=> FMN + Sulfite + H2O + Formaldehyde (R10206, EC 1.14.14.34, 1.14.14.5). Catalysed by FMN reductase: ssuE, Nocox_27840.

Other genes on the map
ssuA3 (Nocox_11715): Putative aliphatic sulfonates-binding protein precursor [K15553]
ssuA6 (Nocox_33015): Putative aliphatic sulfonates-binding protein precursor [K15553]
tauA (Nocox_41965): Taurine-binding periplasmic protein precursor [K15553]
ssuC2 (Nocox_11725): Putative aliphatic sulfonates transport permease protein SsuC [K15554]
ssuC6 (Nocox_33005): Putative aliphatic sulfonates transport permease protein SsuC [K15554]
cmpB7 (Nocox_41975): Bicarbonate transport system permease protein CmpB [K15554]
cmpD1 (Nocox_11720): Bicarbonate transport ATP-binding protein CmpD [K15555; EC 7.6.2.14]
cmpC2 (Nocox_33000): Bicarbonate transport ATP-binding protein CmpC [K15555; EC 7.6.2.14]
cmpD5 (Nocox_41970): Bicarbonate transport ATP-binding protein CmpD [K15555; EC 7.6.2.14]
